DTTP biosynthesis in Streptococcus minor

Class: Pyrimidine metabolism. Proteins placed by automatic annotation (unreviewed entries).

Member: thymidylate synthase (EC 2.1.1.45). Genes: thyA (EII38_00940, A0A3P1VFW5)
  dUMP + (6R)-5,10-methylene-5,6,7,8-tetrahydrofolate = 7,8-dihydrofolate + dTMP [RHEA:12104]
